One subsystem of Pbiforme (Penicillium-GEMs), a genome-scale metabolic model of Penicillium biforme: 178 reactions and 145 genes.
The model file names no subsystems; reactions are grouped by the subsystem or pathway that their identifiers have in BiGG, VMH, KEGG or MetaCyc, so a group may be only a fragment of its pathway.

reaction | equation | compartment | EC | gene rule | PMID
acetylcarnitine/carnitine mitochondrial shuttle | L-carnitine [CCO-MIT-LUM] + O-acetylcarnitine [CCO-CYTOSOL] => L-carnitine [CCO-CYTOSOL] + O-acetylcarnitine [CCO-MIT-LUM] | several | - | PbifFM169S017-3g04746 | -
propionylcarnitine/carnitine mitochondrial shuttle | L-carnitine [CCO-MIT-LUM] + an O-acyl-L-carnitine [CCO-CYTOSOL] <=> L-carnitine [CCO-CYTOSOL] + an O-acyl-L-carnitine [CCO-MIT-LUM] | several | - | PbifFM169S017-3g04746 | -
cellobiose permease | beta-D-cellobiose [CCO-EXTRACELLULAR] <=> beta-D-cellobiose [CCO-CYTOSOL] | several | - | PbifFM169S011-2g03374 or PbifFM169S013-1g03807 or PbifFM169S031-1g06804 or PbifFM169S041-1g08098 or PbifFM169S042-2g08156 | -
guanine permease | guanine [CCO-CYTOSOL] <=> guanine [CCO-EXTRACELLULAR] | several | - | PbifFM169S011-3g03535 | -
no name ENZRXN0-8298 | ATP [CCO-CYTOSOL] + CoA [CCO-CYTOSOL] + palmitoleate [CCO-PERI-BAC] + H+ [CCO-PERI-BAC] => AMP [CCO-CYTOSOL] + palmitoleoyl-CoA [CCO-CYTOSOL] + diphosphate [CCO-CYTOSOL] + H+ [CCO-CYTOSOL] | several | - | PbifFM169S004-1g01265 | -
no name ENZRXN0-8176 | ATP [CCO-CYTOSOL] + CoA [CCO-CYTOSOL] + cis-vaccenate [CCO-PERI-BAC] + H+ [CCO-PERI-BAC] => AMP [CCO-CYTOSOL] + cis-vaccenoyl-CoA [CCO-CYTOSOL] + diphosphate [CCO-CYTOSOL] + H+ [CCO-CYTOSOL] | several | - | PbifFM169S004-1g01265 | -
no name TRANS-ENZRXN-108 | adenosine [CCO-PERI-BAC] + H+ [CCO-PERI-BAC] => adenosine [CCO-CYTOSOL] + H+ [CCO-CYTOSOL] | several | - | PbifFM169S222-1g14383 | -
no name ENZRXN-19923 | ATP [CCO-CYTOSOL] + glucosyl-oleandomycin [CCO-CYTOSOL] + H2O [CCO-CYTOSOL] => ADP [CCO-CYTOSOL] + glucosyl-oleandomycin [CCO-EXTRACELLULAR] + H+ [CCO-CYTOSOL] + phosphate [CCO-CYTOSOL] | several | - | PbifFM169S053-2g09166 | -
dihydroorotate dehydrogenase | (S)-dihydroorotate [CCO-CYTOSOL] + ubiquinone [CCO-MIT-LUM] => orotate [CCO-CYTOSOL] + an ubiquinol [CCO-MIT-LUM] | several | - | PbifFM169S011-2g03359 | -
no name TRANS-ENZRXN-108B | cytidine [CCO-PERI-BAC] + H+ [CCO-PERI-BAC] => cytidine [CCO-CYTOSOL] + H+ [CCO-CYTOSOL] | several | - | PbifFM169S222-1g14383 | -
Transport of L-carnitine and O-acyl-L-carnitine | L-carnitine [CCO-MIT-LUM] + an O-acyl-L-carnitine [CCO-MIT-IMEM] => L-carnitine [CCO-MIT-IMEM] + an O-acyl-L-carnitine [CCO-MIT-LUM] | several | - | PbifFM169S017-3g04746 | -
no name ENZRXN-10502 | an electron-transfer quinone [CCO-PM-BAC-NEG] + sn-glycerol 3-phosphate [CCO-CYTOSOL] => glycerone phosphate [CCO-CYTOSOL] + an electron-transfer quinol [CCO-PM-BAC-NEG] | several | - | PbifFM169S027-1g06299 or PbifFM169S027-1g06298 | -
L-arginine permease | L-arginine [CCO-EXTRACELLULAR] <=> L-arginine [CCO-CYTOSOL] | several | - | PbifFM169S009-1g02944 or PbifFM169S025-1g06054 or PbifFM169S044-1g08322 | -
pentanoylcarnitine/carnitine mitochondrial shuttle | pentanoylcarnitine [CCO-CYTOSOL] + L-carnitine [CCO-MIT-LUM] => pentanoylcarnitine [CCO-MIT-LUM] + L-carnitine [CCO-CYTOSOL] | several | - | PbifFM169S017-3g04746 | -
L-valine permease | L-valine [CCO-CYTOSOL] <=> L-valine [CCO-EXTRACELLULAR] | several | - | PbifFM169S009-1g02944 or PbifFM169S025-1g06054 or PbifFM169S044-1g08322 | -
no name ENZRXN0-7868 | sn-glycerol 3-phosphate [CCO-CYTOSOL] + a menaquinone [CCO-PM-BAC-NEG] => glycerone phosphate [CCO-CYTOSOL] + a menaquinol [CCO-PM-BAC-NEG] | several | - | PbifFM169S027-1g06298 | -
Transport of N-acetylneuraminate | N-acetylneuraminate [CCO-PERI-BAC] + H+ [CCO-PERI-BAC] => N-acetylneuraminate [CCO-CYTOSOL] + H+ [CCO-CYTOSOL] | several | - | PbifFM169S055-1g09260 or PbifFM169S089-1g11462 | -
no name _3.6.3.42-RXN | ATP [CCO-CYTOSOL] + a beta-D glucan [CCO-CYTOSOL] + H2O [CCO-CYTOSOL] <=> ADP [CCO-CYTOSOL] + a beta-D glucan [CCO-EXTRACELLULAR] + phosphate [CCO-CYTOSOL] | several | - | PbifFM169S008-3g02712 or PbifFM169S017-2g04609 | -
allantoate peroxisomal permease | allantoate [CCO-CYTOSOL] <=> allantoate [CCO-PERI-BAC] | several | - | PbifFM169S034-2g07254 | -
no name ENZRXN-16040 | Na+ [CCO-IN] => Na+ [CCO-OUT] | several | - | PbifFM169S026-1g06145 or PbifFM169S040-1g07906 or PbifFM169S059-1g09562 or PbifFM169S082-1g11076 | -
no name TRANS-ENZRXN-108H | H+ [CCO-PERI-BAC] + thymidine [CCO-PERI-BAC] => H+ [CCO-CYTOSOL] + thymidine [CCO-CYTOSOL] | several | - | PbifFM169S222-1g14383 | -
no name ENZRXN0-8174 | ATP [CCO-CYTOSOL] + CoA [CCO-CYTOSOL] + a 2,3,4-saturated fatty acid [CCO-PERI-BAC] + H+ [CCO-PERI-BAC] => AMP [CCO-CYTOSOL] + diphosphate [CCO-CYTOSOL] + H+ [CCO-CYTOSOL] + a 2,3,4-saturated fatty acyl CoA [CCO-CYTOSOL] | several | - | PbifFM169S004-1g01265 | -
no name ENZRXN0-6458 | H+ [CCO-PERI-BAC] + Zn2+ [CCO-CYTOSOL] => H+ [CCO-CYTOSOL] + Zn2+ [CCO-PERI-BAC] | several | - | PbifFM169S017-3g04752 | -
no name TRANS-ENZRXN-108D | 2'-deoxycytidine [CCO-PERI-BAC] + H+ [CCO-PERI-BAC] => 2'-deoxycytidine [CCO-CYTOSOL] + H+ [CCO-CYTOSOL] | several | - | PbifFM169S222-1g14383 | -
L-proline permease | L-proline [CCO-CYTOSOL] <=> L-proline [CCO-EXTRACELLULAR] | several | - | PbifFM169S009-1g02944 or PbifFM169S025-1g06054 or PbifFM169S044-1g08322 | -
no name ENZRXN-10941 | an electron-transfer quinone [CCO-PM-BAC-NEG] + L-proline [CCO-CYTOSOL] => an electron-transfer quinol [CCO-PM-BAC-NEG] + (S)-1-pyrroline-5-carboxylate [CCO-CYTOSOL] + H+ [CCO-CYTOSOL] | several | - | PbifFM169S003-3g01188 or PbifFM169S039-1g07835 or PbifFM169S169-1g13701 | -
D-galactose permease | beta-D-galactose [CCO-EXTRACELLULAR] <=> beta-D-galactose [CCO-CYTOSOL] | several | - | PbifFM169S002-1g00739 or PbifFM169S040-1g07965 or PbifFM169S051-1g08991 | -
menaquinol-cytochrome c reductase | an oxidized c-type cytochrome [CCO-OUT] + a menaquinol [CCO-CYTOSOL] => a reduced c-type cytochrome [CCO-OUT] + a menaquinone [CCO-CYTOSOL] + 2 H+ [CCO-IN] | several | - | PbifFM169S032-1g07012 | -
no name PROLDEHYDROG-ENZRXN | L-proline [CCO-CYTOSOL] + a ubiquinone [CCO-PM-BAC-NEG] => (S)-1-pyrroline-5-carboxylate [CCO-CYTOSOL] + H+ [CCO-CYTOSOL] + an ubiquinol [CCO-PM-BAC-NEG] | several | - | PbifFM169S039-1g07835 | -
pentadecanoylcarnitine/carnitine mitochondrial shuttle | pentadecanoylcarnitine [CCO-CYTOSOL] + L-carnitine [CCO-MIT-LUM] => pentadecanoylcarnitine [CCO-MIT-LUM] + L-carnitine [CCO-CYTOSOL] | several | - | PbifFM169S017-3g04746 | -
undecanoylcarnitine/carnitine mitochondrial shuttle | undecanoylcarnitine [CCO-CYTOSOL] + L-carnitine [CCO-MIT-LUM] => undecanoylcarnitine [CCO-MIT-LUM] + L-carnitine [CCO-CYTOSOL] | several | - | PbifFM169S017-3g04746 | -
L-serine permease | L-serine [CCO-EXTRACELLULAR] <=> L-serine [CCO-CYTOSOL] | several | - | PbifFM169S009-1g02944 or PbifFM169S025-1g06054 or PbifFM169S044-1g08322 | -
FAD mitochondrial permease | FAD [CCO-CYTOSOL] <=> FAD [CCO-MIT-LUM] | several | - | PbifFM169S083-1g11114 | -
beta-D-glucose permease | beta-D-glucopyranose [CCO-EXTRACELLULAR] <=> beta-D-glucopyranose [CCO-CYTOSOL] | several | - | PbifFM169S002-1g00739 or PbifFM169S040-1g07965 or PbifFM169S051-1g08991 | -
no name ENZRXN-15154 | ammonium [CCO-EXTRACELLULAR] => ammonium [CCO-CYTOSOL] | several | - | PbifFM169S004-4g01549 or PbifFM169S031-1g06873 | -
no name ENZRXN-21545 | glucose [CCO-CHLOR-STR] => glucose [CCO-CYTOSOL] | several | - | PbifFM169S001-2g00230 or PbifFM169S004-1g01294 or PbifFM169S009-1g02810 or PbifFM169S023-1g05725 or PbifFM169S029-1g06546 or PbifFM169S047-1g08675 or PbifFM169S068-1g10286 or PbifFM169S093-1g11619 | -
heptanoylcarnitine/carnitine mitochondrial shuttle | heptanoylcarnitine [CCO-CYTOSOL] + L-carnitine [CCO-MIT-LUM] => heptanoylcarnitine [CCO-MIT-LUM] + L-carnitine [CCO-CYTOSOL] | several | - | PbifFM169S017-3g04746 | -
no name _3.6.3.21-RXN | ATP [CCO-CYTOSOL] + a polar amino acid [CCO-EXTRACELLULAR] + H2O [CCO-CYTOSOL] <=> ADP [CCO-CYTOSOL] + phosphate [CCO-CYTOSOL] + a polar amino acid [CCO-CYTOSOL] | several | - | PbifFM169S006-3g01983 or PbifFM169S008-3g02774 or PbifFM169S014-1g04175 or PbifFM169S017-2g04609 or PbifFM169S022-1g05623 | -
Transport of a manganese ion | Mn2+ [CCO-PERI-BAC] + H+ [CCO-PERI-BAC] => Mn2+ [CCO-CYTOSOL] + H+ [CCO-CYTOSOL] | several | - | PbifFM169S029-1g06607 or PbifFM169S426-1g15095 | -
no name ENZRXN-12168 | 3 oxygen [CCO-CYTOSOL] + protoporphyrinogen IX [CCO-CYTOSOL] => 3 hydrogen peroxide [CCO-CYTOSOL] + protoporphyrin IX [CCO-MIT-LUM] | several | - | - | -
uracil permease | uracil [CCO-CYTOSOL] <=> uracil [CCO-EXTRACELLULAR] | several | - | PbifFM169S023-1g05771 or PbifFM169S097-1g11806 | -
phosphate/malate mitochondrial shuttle | (S)-malate [CCO-CYTOSOL] + phosphate [CCO-MIT-LUM] <=> (S)-malate [CCO-MIT-LUM] + phosphate [CCO-CYTOSOL] | several | - | PbifFM169S049-1g08798 | -
malate/succinate mitochondrial shuttle | (S)-malate [CCO-CYTOSOL] + succinate [CCO-MIT-LUM] <=> (S)-malate [CCO-MIT-LUM] + succinate [CCO-CYTOSOL] | several | - | PbifFM169S049-1g08798 | -
citrate/malate mitochondrial shuttle | citrate [CCO-MIT-LUM] + (S)-malate [CCO-CYTOSOL] <=> citrate [CCO-CYTOSOL] + (S)-malate [CCO-MIT-LUM] | several | - | PbifFM169S132-2g12936 | -
citrate/isocitrate mitochondrial shuttle | citrate [CCO-CYTOSOL] + D-threo-isocitrate [CCO-MIT-LUM] <=> citrate [CCO-MIT-LUM] + D-threo-isocitrate [CCO-CYTOSOL] | several | - | PbifFM169S132-2g12936 | -
no name SUCCINATE-OXN-ENZRXN | succinate [CCO-CYTOSOL] + a ubiquinone [CCO-PM-BAC-NEG] => fumarate [CCO-CYTOSOL] + an ubiquinol [CCO-PM-BAC-NEG] | several | - | PbifFM169S032-1g06973 | -
succinate:(acceptor) oxidoreductase | FADH2 [CCO-MIT-LUM] + fumarate [CCO-CYTOSOL] => FAD [CCO-MIT-LUM] + succinate [CCO-CYTOSOL] | several | - | PbifFM169S110-1g12257 | -
succinate/fumarate mitochondrial shuttle | fumarate [CCO-MIT-LUM] + succinate [CCO-CYTOSOL] => fumarate [CCO-CYTOSOL] + succinate [CCO-MIT-LUM] | several | - | PbifFM169S014-1g04096 | -
fumarate mitochondrial permease | fumarate [CCO-MIT-LUM] <=> fumarate [CCO-CYTOSOL] | several | - | - | -
no name SUCCINATE-OXN-ENZRXN | succinate [CCO-MIT-LUM] + a ubiquinone [CCO-MIT-IMEM] => fumarate [CCO-MIT-LUM] + an ubiquinol [CCO-MIT-IMEM] | several | - | PbifFM169S032-1g06973 | -
no name ENZRXN-10521 | O2 mitochondrial [CCO-MIT-LUM] + an ubiquinol [CCO-MIT-IMEM] => a ubiquinone [CCO-MIT-IMEM] + 2 Water mitochondrion [CCO-MIT-LUM] | several | - | PbifFM169S054-1g09199 | -
no name ENZRXN-21733 | NADH [CCO-MIT-LUM] + H+ [CCO-MIT-LUM] + a ubiquinone [CCO-MIT-IMEM] => NAD+ [CCO-MIT-LUM] + an ubiquinol [CCO-MIT-IMEM] | several | - | PbifFM169S075-2g10719 | -
no name ENZRXN0-7818 | ADP [CCO-MIT-LUM] + 4 H+ [CCO-MIT-IMEM] + phosphate [CCO-MIT-LUM] <=> ATP [CCO-MIT-LUM] + 3 H+ [CCO-MIT-LUM] + Water mitochondrion [CCO-MIT-LUM] | several | - | PbifFM169S026-1g06152 or PbifFM169S059-2g09608 | -
water diffusion mitochondrion | Water mitochondrion [CCO-MIT-LUM] <=> H2O [CCO-CYTOSOL] | several | - | - | -
no name ENZRXN-24874 | an electron-transfer quinone [CCO-MIT-IMEM] + succinate [CCO-MIT-LUM] => an electron-transfer quinol [CCO-MIT-IMEM] + fumarate [CCO-MIT-LUM] | several | - | PbifFM169S045-2g08476 | -
phosphate/succinate mitochondrial shuttle | phosphate [CCO-MIT-LUM] + succinate [CCO-CYTOSOL] => phosphate [CCO-CYTOSOL] + succinate [CCO-MIT-LUM] | several | - | PbifFM169S049-1g08798 | -
decanoyl-CoA peroxisomal permease | decanoyl-CoA [CCO-CYTOSOL] <=> decanoyl-CoA [CCO-PERI-BAC] | several | - | PbifFM169S194-1g14095 | -
no name _3.6.3.1-RXN | ATP [CCO-IN] + a phospholipid [CCO-IN] + H2O [CCO-IN] => ADP [CCO-IN] + H+ [CCO-IN] + a phospholipid [CCO-OUT] + phosphate [CCO-IN] | several | - | PbifFM169S025-1g06058 or PbifFM169S034-2g07257 | -
no name ENZRXN0-246 | an electron-transfer quinone [CCO-PM-BAC-NEG] + NADPH [CCO-CYTOSOL] + H+ [CCO-CYTOSOL] => an electron-transfer quinol [CCO-PM-BAC-NEG] + NADP+ [CCO-CYTOSOL] | several | - | PbifFM169S006-2g01879 | -
lauroylcarnitine/carnitine mitochondrial shuttle | lauroylcarnitine [CCO-CYTOSOL] + L-carnitine [CCO-MIT-LUM] => lauroylcarnitine [CCO-MIT-LUM] + L-carnitine [CCO-CYTOSOL] | several | - | PbifFM169S017-3g04746 | -
gaba permease | 4-aminobutanoate [CCO-CYTOSOL] <=> 4-aminobutanoate [CCO-EXTRACELLULAR] | several | - | PbifFM169S051-1g08959 or PbifFM169S055-1g09302 | -
L-glutamate permease | L-glutamate [CCO-CYTOSOL] <=> L-glutamate [CCO-EXTRACELLULAR] | several | - | PbifFM169S009-1g02944 or PbifFM169S025-1g06054 or PbifFM169S044-1g08322 | -
palmitoylcarnitine/carnitine mitochondrial shuttle | L-carnitine [CCO-MIT-LUM] + L-palmitoylcarnitine [CCO-CYTOSOL] => L-carnitine [CCO-CYTOSOL] + L-palmitoylcarnitine [CCO-MIT-LUM] | several | - | PbifFM169S017-3g04746 | -
no name ENZRXN-22162 | arbutin [CCO-EXTRACELLULAR] + H+ [CCO-EXTRACELLULAR] => arbutin [CCO-CYTOSOL] + H+ [CCO-CYTOSOL] | several | - | PbifFM169S033-1g07128 or PbifFM169S055-1g09299 | -
hexanoyl-CoA peroxisomal permease | hexanoyl-CoA [CCO-CYTOSOL] <=> hexanoyl-CoA [CCO-PERI-BAC] | several | - | PbifFM169S194-1g14095 | -
NADPH:ferricytochrome oxidoreductase | 2 an oxidized c-type cytochrome [CCO-MIT-LUM] + NADPH [CCO-CYTOSOL] => 2 a reduced c-type cytochrome [CCO-MIT-LUM] + NADP+ [CCO-CYTOSOL] | several | - | PbifFM169S047-1g08605 or PbifFM169S072-1g10508 | -
butyrylcarnitine/carnitine mitochondrial shuttle | butyrylcarnitine [CCO-CYTOSOL] + L-carnitine [CCO-MIT-LUM] => butyrylcarnitine [CCO-MIT-LUM] + L-carnitine [CCO-CYTOSOL] | several | - | PbifFM169S017-3g04746 | -
no name TRANS-ENZRXN-108I | H+ [CCO-PERI-BAC] + uridine [CCO-PERI-BAC] => H+ [CCO-CYTOSOL] + uridine [CCO-CYTOSOL] | several | - | PbifFM169S222-1g14383 | -
uridine permease | uridine [CCO-CYTOSOL] <=> uridine [CCO-EXTRACELLULAR] | several | - | PbifFM169S023-1g05771 or PbifFM169S097-1g11806 | -
no name ENZRXN0-8179 | ATP [CCO-CYTOSOL] + CoA [CCO-CYTOSOL] + oleate [CCO-PERI-BAC] + H+ [CCO-PERI-BAC] => AMP [CCO-CYTOSOL] + oleoyl-CoA [CCO-CYTOSOL] + diphosphate [CCO-CYTOSOL] + H+ [CCO-CYTOSOL] | several | - | PbifFM169S004-1g01265 | -
myristoylcarnitine/carnitine mitochondrial shuttle | myristoylcarnitine [CCO-CYTOSOL] + L-carnitine [CCO-MIT-LUM] => myristoylcarnitine [CCO-MIT-LUM] + L-carnitine [CCO-CYTOSOL] | several | - | PbifFM169S017-3g04746 | -
transport of D-glucose | D-glucopyranose [CCO-PERI-BAC] + H+ [CCO-PERI-BAC] => D-glucopyranose [CCO-CYTOSOL] + H+ [CCO-CYTOSOL] | several | - | PbifFM169S004-1g01294 or PbifFM169S005-2g01864 or PbifFM169S008-3g02662 or PbifFM169S010-5g03291 or PbifFM169S014-1g04129 or PbifFM169S016-3g04470 or PbifFM169S034-2g07230 or PbifFM169S035-1g07351 or PbifFM169S058-2g09553 or PbifFM169S071-1g10467 or PbifFM169S078-1g10841 or PbifFM169S126-1g12772 or PbifFM169S127-1g12813 or PbifFM169S147-1g13287 | -
heptadecanoylcarnitine/carnitine mitochondrial shuttle | heptadecanoylcarnitine [CCO-CYTOSOL] + L-carnitine [CCO-MIT-LUM] => heptadecanoylcarnitine [CCO-MIT-LUM] + L-carnitine [CCO-CYTOSOL] | several | - | PbifFM169S017-3g04746 | -
L-methionine permease | L-methionine [CCO-EXTRACELLULAR] <=> L-methionine [CCO-CYTOSOL] | several | - | PbifFM169S009-1g02944 or PbifFM169S025-1g06054 or PbifFM169S044-1g08322 | -
D-mannose permease | D-mannose [CCO-EXTRACELLULAR] => D-mannose [CCO-CYTOSOL] | several | - | PbifFM169S002-1g00739 or PbifFM169S040-1g07965 or PbifFM169S051-1g08991 | -
no name ENZRXN0-7818 | ADP [CCO-CYTOSOL] + 4 H+ [CCO-PERI-BAC] + phosphate [CCO-CYTOSOL] <=> ATP [CCO-CYTOSOL] + 3 H+ [CCO-CYTOSOL] + H2O [CCO-CYTOSOL] | several | - | PbifFM169S026-1g06152 or PbifFM169S059-2g09608 | -
no name ENZRXN-20496 | L-citrulline [CCO-MIT-LUM] => L-citrulline [CCO-CYTOSOL] | several | - | PbifFM169S006-4g02140 or PbifFM169S027-1g06256 or PbifFM169S038-1g07716 or PbifFM169S111-1g12286 | -
icosanoylcarnitine/carnitine mitochondrial shuttle | icosanoylcarnitine [CCO-CYTOSOL] + L-carnitine [CCO-MIT-LUM] => icosanoylcarnitine [CCO-MIT-LUM] + L-carnitine [CCO-CYTOSOL] | several | - | PbifFM169S017-3g04746 | -
no name ENZRXN-21733 | NADH [CCO-CYTOSOL] + H+ [CCO-CYTOSOL] + a ubiquinone [CCO-PM-BAC-NEG] => NAD+ [CCO-CYTOSOL] + an ubiquinol [CCO-PM-BAC-NEG] | several | - | PbifFM169S075-2g10719 | -
nonanoylcarnitine/carnitine mitochondrial shuttle | nonanoylcarnitine [CCO-CYTOSOL] + L-carnitine [CCO-MIT-LUM] => nonanoylcarnitine [CCO-MIT-LUM] + L-carnitine [CCO-CYTOSOL] | several | - | PbifFM169S017-3g04746 | -
choline dehydrogenase | choline [CCO-CYTOSOL] + FAD [CCO-MIT-LUM] => betaine aldehyde [CCO-CYTOSOL] + FADH2 [CCO-MIT-LUM] | several | - | PbifFM169S004-4g01530 or PbifFM169S031-1g06797 or PbifFM169S193-1g14076 | -
no name RXN-14455 | ATP [CCO-CYTOSOL] + Cu+ [CCO-CYTOSOL] + H2O [CCO-CYTOSOL] <=> ADP [CCO-CYTOSOL] + Cu+ [CCO-EXTRACELLULAR] + H+ [CCO-CYTOSOL] + phosphate [CCO-CYTOSOL] | several | - | PbifFM169S013-1g03831 | -
L-leucine permease | L-leucine [CCO-CYTOSOL] <=> L-leucine [CCO-EXTRACELLULAR] | several | - | PbifFM169S009-1g02944 or PbifFM169S025-1g06054 or PbifFM169S044-1g08322 | -
NADPH dehydrogenase (quinone) | NADPH [CCO-CYTOSOL] + ubiquinone [CCO-MIT-LUM] => NADP+ [CCO-CYTOSOL] + an ubiquinol [CCO-MIT-LUM] | several | - | PbifFM169S017-2g04669 | -
no name TRANS-ENZRXN-108C | 2'-deoxyadenosine [CCO-PERI-BAC] + H+ [CCO-PERI-BAC] => 2'-deoxyadenosine [CCO-CYTOSOL] + H+ [CCO-CYTOSOL] | several | - | PbifFM169S222-1g14383 | -
no name ENZRXN0-7897 | ATP [CCO-CYTOSOL] + L-cystine [CCO-PERI-BAC] + H2O [CCO-CYTOSOL] => ADP [CCO-CYTOSOL] + L-cystine [CCO-CYTOSOL] + H+ [CCO-CYTOSOL] + phosphate [CCO-CYTOSOL] | several | - | PbifFM169S006-3g01983 or PbifFM169S008-3g02774 or PbifFM169S014-1g04175 or PbifFM169S017-2g04609 or PbifFM169S022-1g05623 | -
decanoylcarnitine/carnitine mitochondrial shuttle | decanoylcarnitine [CCO-CYTOSOL] + L-carnitine [CCO-MIT-LUM] => decanoylcarnitine [CCO-MIT-LUM] + L-carnitine [CCO-CYTOSOL] | several | - | PbifFM169S017-3g04746 | -
L-threonine permease | L-threonine [CCO-CYTOSOL] <=> L-threonine [CCO-EXTRACELLULAR] | several | - | PbifFM169S009-1g02944 or PbifFM169S025-1g06054 or PbifFM169S044-1g08322 | -
no name TRANS-ENZRXN-58 | L-lysine [CCO-PERI-BAC] + H+ [CCO-PERI-BAC] => L-lysine [CCO-CYTOSOL] + H+ [CCO-CYTOSOL] | several | - | PbifFM169S001-1g00092 or PbifFM169S001-1g00167 or PbifFM169S007-2g02249 or PbifFM169S025-1g06054 or PbifFM169S051-1g08944 or PbifFM169S072-1g10501 | -
L-lysine permease | L-lysine [CCO-CYTOSOL] <=> L-lysine [CCO-EXTRACELLULAR] | several | - | PbifFM169S009-1g02944 or PbifFM169S025-1g06054 or PbifFM169S044-1g08322 | -
tridecanoyl-CoA peroxisomal permease | 6-trans-tridecenoyl-CoA [CCO-CYTOSOL] <=> 6-trans-tridecenoyl-CoA [CCO-PERI-BAC] | several | - | PbifFM169S194-1g14095 | -
stearoylcarnitine/carnitine mitochondrial shuttle | stearoylcarnitine [CCO-CYTOSOL] + L-carnitine [CCO-MIT-LUM] => stearoylcarnitine [CCO-MIT-LUM] + L-carnitine [CCO-CYTOSOL] | several | - | PbifFM169S017-3g04746 | -
Transport of adenine | adenine [CCO-PERI-BAC] + H+ [CCO-PERI-BAC] => adenine [CCO-CYTOSOL] + H+ [CCO-CYTOSOL] | several | - | PbifFM169S032-1g06948 | -
adenine permease | adenine [CCO-CYTOSOL] <=> adenine [CCO-EXTRACELLULAR] | several | - | PbifFM169S011-3g03535 | -
tridecanoylcarnitine/carnitine mitochondrial shuttle | tridecanoylcarnitine [CCO-CYTOSOL] + L-carnitine [CCO-MIT-LUM] => tridecanoylcarnitine [CCO-MIT-LUM] + L-carnitine [CCO-CYTOSOL] | several | - | PbifFM169S017-3g04746 | -
Transport of L-fucose | L-fucose [CCO-PERI-BAC] + H+ [CCO-PERI-BAC] => L-fucose [CCO-CYTOSOL] + H+ [CCO-CYTOSOL] | several | - | PbifFM169S005-1g01838 | -
no name ENZRXN0-6535 | ATP [CCO-CYTOSOL] + a lipopolysaccharide [CCO-CYTOSOL] + H2O [CCO-CYTOSOL] => ADP [CCO-CYTOSOL] + a lipopolysaccharide [CCO-PERI-BAC] + H+ [CCO-CYTOSOL] + phosphate [CCO-CYTOSOL] | several | - | PbifFM169S003-2g00956 or PbifFM169S006-3g01983 or PbifFM169S014-1g04175 or PbifFM169S017-2g04609 | -
protoporphyrinogen-IX:oxygen oxidoreductase | 3 O2 mitochondrial [CCO-MIT-LUM] + 2 protoporphyrinogen IX [CCO-CYTOSOL] => 2 protoporphyrin IX [CCO-MIT-LUM] + 6 Water mitochondrion [CCO-MIT-LUM] | several | - | PbifFM169S006-4g02095 or PbifFM169S006-4g02096 | -
no name TRANS-ENZRXN-108F | 2'-deoxyuridine [CCO-PERI-BAC] + H+ [CCO-PERI-BAC] => 2'-deoxyuridine [CCO-CYTOSOL] + H+ [CCO-CYTOSOL] | several | - | PbifFM169S222-1g14383 | -
trehalose permease | alpha,alpha-trehalose [CCO-CYTOSOL] <=> alpha,alpha-trehalose [CCO-EXTRACELLULAR] | several | - | PbifFM169S011-2g03374 or PbifFM169S013-1g03807 or PbifFM169S031-1g06804 or PbifFM169S041-1g08098 or PbifFM169S042-2g08156 | -
heptadecanoyl-CoA peroxisomal permease | heptadecanoyl-CoA [CCO-CYTOSOL] <=> heptadecanoyl-CoA [CCO-PERI-BAC] | several | - | PbifFM169S194-1g14095 | -
no name ENZRXN-22536 | N-acetyl-beta-neuraminate [CCO-PERI-BAC] + H+ [CCO-PERI-BAC] => N-acetyl-beta-neuraminate [CCO-CYTOSOL] + H+ [CCO-CYTOSOL] | several | - | PbifFM169S055-1g09260 or PbifFM169S089-1g11462 | -
palmitoyl-CoA peroxisomal permease | palmitoyl-CoA [CCO-CYTOSOL] <=> palmitoyl-CoA [CCO-PERI-BAC] | several | - | PbifFM169S194-1g14095 | -
ammonium permease | ammonia [CCO-CYTOSOL] <=> ammonia [CCO-EXTRACELLULAR] | several | - | PbifFM169S103-1g12034 | -
no name TRANS-ENZRXN-10 | L-arabinose [CCO-PERI-BAC] + H+ [CCO-PERI-BAC] => L-arabinose [CCO-CYTOSOL] + H+ [CCO-CYTOSOL] | several | - | PbifFM169S001-1g00130 or PbifFM169S005-2g01864 or PbifFM169S008-1g02506 or PbifFM169S009-1g02973 or PbifFM169S010-5g03291 or PbifFM169S014-1g04129 or PbifFM169S016-3g04470 or PbifFM169S034-2g07230 or PbifFM169S035-1g07339 or PbifFM169S071-1g10467 or PbifFM169S110-1g12277 or PbifFM169S126-1g12772 or PbifFM169S127-1g12813 | -
no name ENZRXN-19237 | ATP [CCO-CYTOSOL] + H+ [CCO-CYTOSOL] + H2O [CCO-CYTOSOL] <=> ADP [CCO-CYTOSOL] + 2 H+ [CCO-EXTRACELLULAR] + phosphate [CCO-CYTOSOL] | several | - | PbifFM169S015-1g04217 or PbifFM169S026-3g06228 or PbifFM169S030-1g06673 or PbifFM169S208-1g14261 or PbifFM169S260-1g14653 | -
mitochondrial transport DHF | a 7,8-dihydrofolate [CCO-CYTOSOL] <=> dhf [CCO-MIT-LUM] | several | - | - | -
L-aspartate permease | L-aspartate [CCO-EXTRACELLULAR] <=> L-aspartate [CCO-CYTOSOL] | several | - | PbifFM169S009-1g02944 or PbifFM169S025-1g06054 or PbifFM169S044-1g08322 | -
glycine permease | glycine [CCO-CYTOSOL] <=> glycine [CCO-EXTRACELLULAR] | several | - | PbifFM169S009-1g02944 or PbifFM169S025-1g06054 or PbifFM169S044-1g08322 | -
alpha-D-glucose permease | alpha-D-glucopyranose [CCO-EXTRACELLULAR] <=> alpha-D-glucopyranose [CCO-CYTOSOL] | several | - | PbifFM169S002-1g00739 or PbifFM169S040-1g07965 or PbifFM169S051-1g08991 | -
Transport of Fe2 | Fe+2 mit [CCO-MIT-LUM] + H+ [CCO-MIT-LUM] <=> Fe2+ [CCO-CYTOSOL] + H+ [CCO-CYTOSOL] | several | - | - | -
import of Fe2+ | Iron 2 extracellular [CCO-EXTRACELLULAR] <=> Fe2+ [CCO-CYTOSOL] | several | - | - | -
tetrahydrofolate mitochondrial permease | tetrahydropteroyl mono-L-glutamate [CCO-CYTOSOL] <=> tetrahydropteroyl mono-L-glutamate [CCO-MIT-LUM] | several | - | - | -
no name ENZRXN0-6363 | ATP [CCO-CYTOSOL] + L-aspartate [CCO-PERI-BAC] + H2O [CCO-CYTOSOL] => ADP [CCO-CYTOSOL] + L-aspartate [CCO-CYTOSOL] + H+ [CCO-CYTOSOL] + phosphate [CCO-CYTOSOL] | several | - | PbifFM169S006-3g01983 or PbifFM169S008-3g02774 or PbifFM169S014-1g04175 or PbifFM169S017-2g04609 or PbifFM169S022-1g05623 | -
cytosine permease | cytosine [CCO-EXTRACELLULAR] <=> cytosine [CCO-CYTOSOL] | several | - | PbifFM169S011-3g03535 | -
no name ENZRXN-16070 | ATP [CCO-CYTOSOL] + Ca2+ [CCO-CYTOSOL] + H2O [CCO-CYTOSOL] <=> ADP [CCO-CYTOSOL] + Ca2+ [CCO-RGH-ER-LUM] + H+ [CCO-CYTOSOL] + phosphate [CCO-CYTOSOL] | several | - | PbifFM169S004-4g01559 or PbifFM169S005-1g01839 or PbifFM169S008-3g02641 or PbifFM169S054-1g09229 | -
phosphate mitochondrial permease | phosphate [CCO-CYTOSOL] <=> phosphate [CCO-MIT-LUM] | several | - | PbifFM169S020-1g05191 | -
hexanoylcarnitine/carnitine mitochondrial shuttle | hexanoylcarnitine [CCO-CYTOSOL] + L-carnitine [CCO-MIT-LUM] => hexanoylcarnitine [CCO-MIT-LUM] + L-carnitine [CCO-CYTOSOL] | several | - | PbifFM169S017-3g04746 | -
D-fruktose permease | keto-D-fructose [CCO-EXTRACELLULAR] <=> keto-D-fructose [CCO-CYTOSOL] | several | - | PbifFM169S002-1g00739 or PbifFM169S040-1g07965 or PbifFM169S051-1g08991 | -
urea peroxosomal permease | urea [CCO-CYTOSOL] <=> urea [CCO-PERI-BAC] | several | - | PbifFM169S011-2g03433 or PbifFM169S017-3g04682 | -
no name ENZRXN-10502 | an electron-transfer quinone [CCO-OUT-CCO-IN] + sn-glycerol 3-phosphate [CCO-IN] => glycerone phosphate [CCO-IN] + an electron-transfer quinol [CCO-OUT-CCO-IN] | several | - | PbifFM169S027-1g06299 or PbifFM169S027-1g06298 | -
no name TRANS-ENZRXN-21 | D-galactopyranose [CCO-PERI-BAC] + H+ [CCO-PERI-BAC] => D-galactopyranose [CCO-CYTOSOL] + H+ [CCO-CYTOSOL] | several | - | PbifFM169S004-1g01294 or PbifFM169S005-2g01864 or PbifFM169S008-3g02662 or PbifFM169S010-5g03291 or PbifFM169S014-1g04129 or PbifFM169S016-3g04470 or PbifFM169S034-2g07230 or PbifFM169S035-1g07351 or PbifFM169S058-2g09553 or PbifFM169S071-1g10467 or PbifFM169S078-1g10841 or PbifFM169S126-1g12772 or PbifFM169S127-1g12813 or PbifFM169S147-1g13287 | -
formate dehydrogenase (menaquinone) | formate [CCO-PERI-BAC] + a menaquinone [CCO-PM-BAC-NEG] + 2 H+ [CCO-CYTOSOL] => CO2 [CCO-PERI-BAC] + a menaquinol [CCO-PM-BAC-NEG] + H+ [CCO-PERI-BAC] | several | - | PbifFM169S066-1g10108 | -
transport of adenine | adenine [CCO-PERI-BAC] => adenine [CCO-CYTOSOL] | several | - | PbifFM169S032-1g06948 | -
no name ENZRXN0-7898 | ATP [CCO-CYTOSOL] + L-cysteine [CCO-PERI-BAC] + H2O [CCO-CYTOSOL] => ADP [CCO-CYTOSOL] + L-cysteine [CCO-CYTOSOL] + H+ [CCO-CYTOSOL] + phosphate [CCO-CYTOSOL] | several | - | PbifFM169S006-3g01983 or PbifFM169S008-3g02774 or PbifFM169S014-1g04175 or PbifFM169S017-2g04609 or PbifFM169S022-1g05623 | -
L-cysteine permease | L-cysteine [CCO-CYTOSOL] <=> L-cysteine [CCO-EXTRACELLULAR] | several | - | PbifFM169S009-1g02944 or PbifFM169S025-1g06054 or PbifFM169S044-1g08322 | -
L-tyrosine permease | L-tyrosine [CCO-EXTRACELLULAR] <=> L-tyrosine [CCO-CYTOSOL] | several | - | PbifFM169S009-1g02944 or PbifFM169S025-1g06054 or PbifFM169S044-1g08322 | -
no name ENZRXN0-7489 | inosine [CCO-PERI-BAC] + H+ [CCO-PERI-BAC] => inosine [CCO-CYTOSOL] + H+ [CCO-CYTOSOL] | several | - | PbifFM169S222-1g14383 | -
oxaloacetate mitochondrial permease | oxaloacetate [CCO-CYTOSOL] <=> oxaloacetate [CCO-MIT-LUM] | several | - | PbifFM169S002-1g00679 | -
no name PYRNUTRANSHYDROGEN-ENZRXN | NADH [CCO-CYTOSOL] + NADP+ [CCO-CYTOSOL] + H+ [CCO-PERI-BAC] => NADPH [CCO-CYTOSOL] + NAD+ [CCO-CYTOSOL] + H+ [CCO-CYTOSOL] | several | - | PbifFM169S039-1g07808 | -
pentadecanoyl-CoA peroxisomal permease | pentadecanoyl-CoA [CCO-CYTOSOL] <=> pentadecanoyl-CoA [CCO-PERI-BAC] | several | - | PbifFM169S194-1g14095 | -
no name ENZRXN-19219 | ATP [CCO-CYTOSOL] + Cd2+ [CCO-CYTOSOL] + H2O [CCO-CYTOSOL] <=> ADP [CCO-CYTOSOL] + Cd2+ [CCO-EXTRACELLULAR] + H+ [CCO-CYTOSOL] + phosphate [CCO-CYTOSOL] | several | - | PbifFM169S107-1g12178 | -
icosanoyl-CoA peroxisomal permease | icosanoyl-CoA [CCO-CYTOSOL] <=> icosanoyl-CoA [CCO-PERI-BAC] | several | - | PbifFM169S194-1g14095 | -
no name ENZRXN0-7490 | 2'-deoxyinosine [CCO-PERI-BAC] + H+ [CCO-PERI-BAC] => 2'-deoxyinosine [CCO-CYTOSOL] + H+ [CCO-CYTOSOL] | several | - | PbifFM169S222-1g14383 | -
myo-inositol permease | myo-inositol [CCO-EXTRACELLULAR] <=> myo-inositol [CCO-CYTOSOL] | several | - | PbifFM169S001-1g00130 | -
L-asparagine permease | L-asparagine [CCO-EXTRACELLULAR] <=> L-asparagine [CCO-CYTOSOL] | several | - | PbifFM169S009-1g02944 or PbifFM169S025-1g06054 or PbifFM169S044-1g08322 | -
no name TRANS-ENZRXN-305 | D-xylose [CCO-PERI-BAC] + H+ [CCO-PERI-BAC] => D-xylose [CCO-CYTOSOL] + H+ [CCO-CYTOSOL] | several | - | PbifFM169S005-2g01864 or PbifFM169S014-1g04129 or PbifFM169S016-3g04470 or PbifFM169S018-1g04830 or PbifFM169S023-1g05725 or PbifFM169S029-2g06635 or PbifFM169S032-1g06955 or PbifFM169S046-1g08514 or PbifFM169S047-1g08675 or PbifFM169S051-1g08973 or PbifFM169S068-1g10286 or PbifFM169S110-1g12277 or PbifFM169S134-1g12992 | -
L-tryptophan permease | L-tryptophan [CCO-EXTRACELLULAR] <=> L-tryptophan [CCO-CYTOSOL] | several | - | PbifFM169S009-1g02944 or PbifFM169S025-1g06054 or PbifFM169S044-1g08322 | -
no name ENZRXN-20497 | L-ornithine [CCO-CYTOSOL] => L-ornithine [CCO-MIT-LUM] | several | - | PbifFM169S006-4g02140 or PbifFM169S027-1g06256 or PbifFM169S038-1g07716 or PbifFM169S111-1g12286 | -
no name ENZRXN0-7818 | ADP [CCO-CYTOSOL] + 4 H+ [CCO-PERI-BAC] + phosphate [CCO-CYTOSOL] <=> ATP [CCO-CYTOSOL] + 3 H+ [CCO-CYTOSOL] + H2O [CCO-CYTOSOL] | several | - | PbifFM169S026-1g06152 or PbifFM169S059-2g09608 | -
malate peroxisomal permease | (S)-malate [CCO-CYTOSOL] <=> (S)-malate [CCO-PERI-BAC] | several | - | PbifFM169S036-1g07494 | -
L-glutamine permease | L-glutamine [CCO-CYTOSOL] <=> L-glutamine [CCO-EXTRACELLULAR] | several | - | PbifFM169S009-1g02944 or PbifFM169S025-1g06054 or PbifFM169S044-1g08322 | -
maltose permease | maltose [CCO-EXTRACELLULAR] <=> maltose [CCO-CYTOSOL] | several | - | PbifFM169S031-1g06887 | -
L-histidine permease | L-histidine [CCO-EXTRACELLULAR] <=> L-histidine [CCO-CYTOSOL] | several | - | PbifFM169S009-1g02944 or PbifFM169S025-1g06054 or PbifFM169S044-1g08322 | -
no name _3.6.3.44-RXN | ATP [CCO-CYTOSOL] + H2O [CCO-CYTOSOL] + a xenobiotic [CCO-CYTOSOL] <=> ADP [CCO-CYTOSOL] + phosphate [CCO-CYTOSOL] + a xenobiotic [CCO-EXTRACELLULAR] | several | - | PbifFM169S016-2g04450 or PbifFM169S018-2g04934 | -
no name PROLDEHYDROG-ENZRXN | L-proline [CCO-IN] + a ubiquinone [CCO-OUT-CCO-IN] => (S)-1-pyrroline-5-carboxylate [CCO-IN] + H+ [CCO-IN] + an ubiquinol [CCO-OUT-CCO-IN] | several | - | PbifFM169S039-1g07835 | -
lauroyl-CoA peroxisomal permease | lauroyl-CoA [CCO-CYTOSOL] <=> lauroyl-CoA [CCO-PERI-BAC] | several | - | PbifFM169S194-1g14095 | -
nitrate permease | nitrate [CCO-EXTRACELLULAR] <=> nitrate [CCO-CYTOSOL] | several | - | PbifFM169S079-1g10899 | -
L-alanine permease | L-alanine [CCO-EXTRACELLULAR] <=> L-alanine [CCO-CYTOSOL] | several | - | PbifFM169S009-1g02944 or PbifFM169S025-1g06054 or PbifFM169S044-1g08322 | -
heptanoyl-CoA peroxisomal permease | heptanoyl-CoA [CCO-CYTOSOL] <=> heptanoyl-CoA [CCO-PERI-BAC] | several | - | PbifFM169S194-1g14095 | -
sulfate permease | sulfate [CCO-CYTOSOL] <=> sulfate [CCO-EXTRACELLULAR] | several | - | PbifFM169S014-1g04083 or PbifFM169S021-1g05372 or PbifFM169S035-1g07397 | -
L-phenylalanine permease | L-phenylalanine [CCO-EXTRACELLULAR] <=> L-phenylalanine [CCO-CYTOSOL] | several | - | PbifFM169S009-1g02944 or PbifFM169S025-1g06054 or PbifFM169S044-1g08322 | -
octanoyl-CoA peroxisomal permease | octanoyl-CoA [CCO-CYTOSOL] <=> octanoyl-CoA [CCO-PERI-BAC] | several | - | PbifFM169S194-1g14095 | -
transport of xanthine | H+ [CCO-PERI-BAC] + xanthine [CCO-PERI-BAC] => H+ [CCO-CYTOSOL] + xanthine [CCO-CYTOSOL] | several | - | PbifFM169S009-1g02823 | -
myristoyl-CoA peroxisomal permease | myristoyl-CoA [CCO-CYTOSOL] <=> myristoyl-CoA [CCO-PERI-BAC] | several | - | PbifFM169S194-1g14095 | -
stearoyl-CoA peroxisomal permease | stearoyl-CoA [CCO-CYTOSOL] <=> stearoyl-CoA [CCO-PERI-BAC] | several | - | PbifFM169S194-1g14095 | -
thiamin permease | thiamine [CCO-CYTOSOL] <=> thiamine [CCO-EXTRACELLULAR] | several | - | PbifFM169S023-1g05771 or PbifFM169S097-1g11806 | -
no name ENZRXN-16070 | ATP [CCO-CYTOSOL] + Ca2+ [CCO-CYTOSOL] + H2O [CCO-CYTOSOL] <=> ADP [CCO-CYTOSOL] + Ca2+ [CCO-GOLGI-LUM] + H+ [CCO-CYTOSOL] + phosphate [CCO-CYTOSOL] | several | - | PbifFM169S004-4g01559 or PbifFM169S005-1g01839 or PbifFM169S008-3g02641 or PbifFM169S054-1g09229 | -
L-isoleucine permease | L-isoleucine [CCO-CYTOSOL] <=> L-isoleucine [CCO-EXTRACELLULAR] | several | - | PbifFM169S009-1g02944 or PbifFM169S025-1g06054 or PbifFM169S044-1g08322 | -
no name _3.6.3.7-RXN | ATP [CCO-CYTOSOL] + Na+ [CCO-CYTOSOL] + H2O [CCO-CYTOSOL] => ADP [CCO-CYTOSOL] + Na+ [CCO-EXTRACELLULAR] + H+ [CCO-CYTOSOL] + phosphate [CCO-CYTOSOL] | several | - | PbifFM169S010-5g03323 or PbifFM169S019-3g05130 or PbifFM169S082-1g11071 | -
dihydrofolate mitochondrial permease | dihydrofolate mitochondrion [CCO-MIT-LUM] <=> 7,8-dihydrofolate monoglutamate [CCO-CYTOSOL] | several | - | - | -
acetaldehyde mitochondrial membrane diffusion | acetaldehyde [CCO-CYTOSOL] <=> acetaldehyde mitochondrion [CCO-MIT-LUM] | several | - | unknown gene | -
acetate mitochondrial membrane diffusion | acetate [CCO-CYTOSOL] <=> acetate mitochondrial [CCO-MIT-LUM] | several | - | unknown gene | -
acetoacetate mitochondrial membrane diffusion | acetoacetate [CCO-CYTOSOL] <=> acetoacetate mitochondrial [CCO-MIT-LUM] | several | - | unknown gene | -
CO2 mitochondrial membrane diffusion | CO2 [CCO-CYTOSOL] <=> CO2 mitochondrial [CCO-MIT-LUM] | several | - | unknown gene | -
ethanol mitochondrial membrane diffusion | ethanol [CCO-CYTOSOL] <=> ethanol mitochondrial [CCO-MIT-LUM] | several | - | unknown gene | -
H2S mitochondrial membrane diffusion | hydrogen sulfide [CCO-CYTOSOL] <=> H2S mitochondrial [CCO-MIT-LUM] | several | - | unknown gene | -
NH3 mitochondrial membrane diffusion | ammonia [CCO-CYTOSOL] <=> NH3 mitochondrial [CCO-MIT-LUM] | several | - | unknown gene | -
O2 mitochondrial membrane diffusion | oxygen [CCO-CYTOSOL] <=> O2 mitochondrial [CCO-MIT-LUM] | several | - | unknown gene | -
boundary export CO2 | CO2 [CCO-CYTOSOL] <=> CARBON-DIOXIDE_CCO-EXTRACELLULAR no name [CCO-EXTRACELLULAR] | several | - | - | -
import of sulfur | sulfur extracellular [CCO-EXTRACELLULAR] <=> S0 [CCO-CYTOSOL] | several | - | - | -
import Pimelate | pimelate boundary [CCO-CYTOSOL] <=> pimelate boundary [CCO-EXTRACELLULAR] | several | - | - | -
import of oxygen | oxygen [CCO-EXTRACELLULAR] <=> oxygen [CCO-CYTOSOL] | several | - | - | -
import of phosphate | phosphate extracellular [CCO-EXTRACELLULAR] <=> diphosphate [CCO-CYTOSOL] | several | - | - | -
growth | biomass [CCO-CYTOSOL] => biomass extracellular [CCO-EXTRACELLULAR] | several | - | - | -
no name RXN-15816 | an oxidized c-type cytochrome [CCO-OUT] + an electron-transfer quinol [CCO-CYTOSOL] => a reduced c-type cytochrome [CCO-OUT] + an electron-transfer quinone [CCO-CYTOSOL] + 2 H+ [CCO-IN] | several | - | PbifFM169S032-1g07012 | -
no name ENZRXN66-19784 | trans-4-hydroxy-L-proline [CCO-IN] + an electron-transfer quinone [CCO-CYTOSOL] => an electron-transfer quinol [CCO-CYTOSOL] + H+ [CCO-IN] + (3R,5S)-1-pyrroline-3-hydroxy-5-carboxylate [CCO-IN] | several | - | PbifFM169S003-3g01188 or PbifFM169S039-1g07835 | -
no name ENZRXN-21687 | an electron-transfer quinone [CCO-CYTOSOL] + D-glucopyranose [CCO-OUT] + 2 H+ [CCO-IN] => an electron-transfer quinol [CCO-CYTOSOL] + D-glucono-1,5-lactone [CCO-OUT] + 2 H+ [CCO-OUT] | several | - | PbifFM169S103-1g12016 | -

Genes: PbifFM169S009-1g02944, PbifFM169S025-1g06054, PbifFM169S044-1g08322, PbifFM169S017-3g04746, PbifFM169S011-2g03374, PbifFM169S013-1g03807, PbifFM169S031-1g06804, PbifFM169S041-1g08098, PbifFM169S042-2g08156, PbifFM169S011-3g03535, PbifFM169S004-1g01265, PbifFM169S222-1g14383, PbifFM169S053-2g09166, PbifFM169S011-2g03359, PbifFM169S032-1g06973, PbifFM169S027-1g06299, PbifFM169S027-1g06298, PbifFM169S055-1g09260, PbifFM169S089-1g11462, PbifFM169S014-1g04096, PbifFM169S008-3g02712, PbifFM169S017-2g04609, PbifFM169S034-2g07254, PbifFM169S026-1g06145, PbifFM169S040-1g07906, PbifFM169S059-1g09562, PbifFM169S082-1g11076, PbifFM169S017-3g04752, PbifFM169S003-3g01188, PbifFM169S039-1g07835, PbifFM169S169-1g13701, PbifFM169S002-1g00739, PbifFM169S040-1g07965, PbifFM169S051-1g08991, PbifFM169S032-1g07012, PbifFM169S083-1g11114, PbifFM169S004-4g01549, PbifFM169S031-1g06873, PbifFM169S001-2g00230, PbifFM169S004-1g01294, PbifFM169S009-1g02810, PbifFM169S023-1g05725, PbifFM169S029-1g06546, PbifFM169S047-1g08675, PbifFM169S068-1g10286, PbifFM169S093-1g11619, PbifFM169S006-3g01983, PbifFM169S008-3g02774, PbifFM169S014-1g04175, PbifFM169S022-1g05623, PbifFM169S029-1g06607, PbifFM169S426-1g15095, PbifFM169S023-1g05771, PbifFM169S097-1g11806, PbifFM169S049-1g08798, PbifFM169S194-1g14095, PbifFM169S025-1g06058, PbifFM169S034-2g07257, PbifFM169S006-2g01879, PbifFM169S051-1g08959, PbifFM169S055-1g09302, PbifFM169S033-1g07128, PbifFM169S055-1g09299, PbifFM169S047-1g08605, PbifFM169S072-1g10508, PbifFM169S005-2g01864, PbifFM169S008-3g02662, PbifFM169S010-5g03291, PbifFM169S014-1g04129, PbifFM169S016-3g04470, PbifFM169S034-2g07230, PbifFM169S035-1g07351, PbifFM169S058-2g09553, PbifFM169S071-1g10467, PbifFM169S078-1g10841, PbifFM169S126-1g12772, PbifFM169S127-1g12813, PbifFM169S147-1g13287, PbifFM169S026-1g06152, PbifFM169S059-2g09608, PbifFM169S006-4g02140, PbifFM169S027-1g06256, PbifFM169S038-1g07716, PbifFM169S111-1g12286, PbifFM169S075-2g10719, PbifFM169S004-4g01530, PbifFM169S031-1g06797, PbifFM169S193-1g14076, PbifFM169S013-1g03831, PbifFM169S054-1g09199, PbifFM169S017-2g04669, PbifFM169S001-1g00092, PbifFM169S001-1g00167, PbifFM169S007-2g02249, PbifFM169S051-1g08944, PbifFM169S072-1g10501, PbifFM169S032-1g06948, PbifFM169S005-1g01838, PbifFM169S003-2g00956, PbifFM169S006-4g02095, PbifFM169S006-4g02096, PbifFM169S103-1g12034, PbifFM169S001-1g00130, PbifFM169S008-1g02506, PbifFM169S009-1g02973, PbifFM169S035-1g07339, PbifFM169S110-1g12277, PbifFM169S015-1g04217, PbifFM169S026-3g06228, PbifFM169S030-1g06673, PbifFM169S208-1g14261, PbifFM169S260-1g14653, PbifFM169S004-4g01559, PbifFM169S005-1g01839, PbifFM169S008-3g02641, PbifFM169S054-1g09229, PbifFM169S020-1g05191, PbifFM169S011-2g03433, PbifFM169S017-3g04682, PbifFM169S045-2g08476, PbifFM169S066-1g10108, PbifFM169S002-1g00679, PbifFM169S039-1g07808, PbifFM169S132-2g12936, PbifFM169S107-1g12178, PbifFM169S018-1g04830, PbifFM169S029-2g06635, PbifFM169S032-1g06955, PbifFM169S046-1g08514, PbifFM169S051-1g08973, PbifFM169S134-1g12992, PbifFM169S036-1g07494, PbifFM169S103-1g12016, PbifFM169S031-1g06887, PbifFM169S016-2g04450, PbifFM169S018-2g04934, PbifFM169S079-1g10899, PbifFM169S014-1g04083, PbifFM169S021-1g05372, PbifFM169S035-1g07397, PbifFM169S009-1g02823, PbifFM169S010-5g03323, PbifFM169S019-3g05130, PbifFM169S082-1g11071, PbifFM169S110-1g12257

Subsystem: Transport